A KEGG organism pathway
Organism: Methanosphaera stadtmanae (Prokaryotes > Archaea > Methanobacteriota > Methanosphaera)
The steps and any description are KEGG's general ones. This genome's genes are matched to them by orthology.

Reaction sequence 1 (genes listed for only part of it):
Step 1: Glycine + NAD+ => ADP-5-ethyl-4-methylthiazole-2-carboxylate. Reaction R12026. No gene is listed for this step.
Step 2: ADP-5-ethyl-4-methylthiazole-2-carboxylate => 2-(2-Carboxy-4-methylthiazol-5-yl)ethyl phosphate. Reaction R10711. No gene is listed for this step.
Step 3: New starting compound: Aminoimidazole ribotide => 4-Amino-2-methyl-5-(phosphooxymethyl)pyrimidine. Aminoimidazole ribotide + S-Adenosyl-L-methionine <=> 4-Amino-2-methyl-5-(phosphooxymethyl)pyrimidine + 5'-Deoxyadenosine + L-Methionine + Formate + CO (R03472, EC 4.1.99.17). Catalysed by phosphomethylpyrimidine synthase: thiC1 (Msp_0228), thiC2 (Msp_0251).
Step 4: 4-Amino-2-methyl-5-(phosphooxymethyl)pyrimidine => 4-Amino-5-hydroxymethyl-2-methylpyrimidine diphosphate. ATP + 4-Amino-2-methyl-5-(phosphooxymethyl)pyrimidine <=> ADP + 4-Amino-5-hydroxymethyl-2-methylpyrimidine diphosphate (R04509, EC 2.7.4.7). Catalysed by hydroxymethylpyrimidine/phosphomethylpyrimidine kinase: thiD (Msp_1007).
Step 5: 4-Amino-5-hydroxymethyl-2-methylpyrimidine diphosphate + 2-(2-Carboxy-4-methylthiazol-5-yl)ethyl phosphate => Thiamin monophosphate. Reaction R10712. No gene is listed for this step.
Step 6: Thiamin monophosphate => Thiamin diphosphate. ATP + Thiamin monophosphate <=> ADP + Thiamin diphosphate (R00617, EC 2.7.4.16). Catalysed by thiamine-monophosphate kinase: thiL (Msp_1564).

Reaction sequence 2 (genes listed for only part of it):
Step 1: 5-(2-Hydroxyethyl)-4-methylthiazole => 4-Methyl-5-(2-phosphooxyethyl)thiazole. ATP + 5-(2-Hydroxyethyl)-4-methylthiazole <=> ADP + 4-Methyl-5-(2-phosphooxyethyl)thiazole (R04448, EC 2.7.1.50). Catalysed by hydroxyethylthiazole kinase: thiM1 (Msp_0682), thiM2 (Msp_0694).
Step 2: New starting compound: 4-Amino-5-hydroxymethyl-2-methylpyrimidine => 4-Amino-2-methyl-5-(phosphooxymethyl)pyrimidine. ATP + 4-Amino-5-hydroxymethyl-2-methylpyrimidine <=> ADP + 4-Amino-2-methyl-5-(phosphooxymethyl)pyrimidine (R03471, EC 2.7.1.49). Catalysed by hydroxymethylpyrimidine/phosphomethylpyrimidine kinase: thiD.
Step 3: 4-Amino-2-methyl-5-(phosphooxymethyl)pyrimidine => 4-Amino-5-hydroxymethyl-2-methylpyrimidine diphosphate. Reaction R04509 (thiD), as in step 4 of reaction sequence 1.
Step 4: 4-Amino-5-hydroxymethyl-2-methylpyrimidine diphosphate + 4-Methyl-5-(2-phosphooxyethyl)thiazole => Thiamin monophosphate. Reaction R03223. No gene is listed for this step.

Further reactions:
  Adenylyl-[sulfur-carrier protein] => Thiocarboxy-[sulfur-carrier protein]. [Enzyme]-S-sulfanylcysteine + Adenylyl-[sulfur-carrier protein] + Reduced acceptor <=> AMP + Thiocarboxy-[sulfur-carrier protein] + [Enzyme]-cysteine + Acceptor (R07461, EC 2.8.1.4). Catalysed by tRNA uracil 4-sulfurtransferase: thiI (Msp_0160).
  Thiamin diphosphate => Thiamin triphosphate. Thiamin diphosphate + ADP <=> Thiamin triphosphate + AMP (R11319, EC 2.7.4.3). Catalysed by adenylate kinase: adkA (Msp_0884).
  [Enzyme]-cysteine + L-Cysteine => [Enzyme]-S-sulfanylcysteine. [Enzyme]-cysteine + L-Cysteine <=> [Enzyme]-S-sulfanylcysteine + L-Alanine (R07460, EC 2.8.1.7). Catalysed by cysteine desulfurase: iscS (Msp_1002).

Compounds on the reference map, across all species:
NAD+; Pyridoxal phosphate; Pyruvate; Glycine; Thiamin diphosphate; L-Tyrosine; L-Cysteine; D-Glyceraldehyde 3-phosphate; Thiamine; Thiamin monophosphate; 4-Amino-5-hydroxymethyl-2-methylpyrimidine; Thiamine acetic acid; Thiamin triphosphate; Aminoimidazole ribotide; 5-(2-Hydroxyethyl)-4-methylthiazole; 4-Methyl-5-(2-phosphooxyethyl)thiazole; 4-Amino-2-methyl-5-(phosphooxymethyl)pyrimidine; 4-Amino-5-hydroxymethyl-2-methylpyrimidine diphosphate; Thiamine aldehyde; 1-Deoxy-D-xylulose 5-phosphate; Iminoglycine; Sulfur-carrier protein; [Enzyme]-cysteine; [Enzyme]-S-sulfanylcysteine; Adenylyl-[sulfur-carrier protein]; Thiocarboxy-[sulfur-carrier protein]; N-Formyl-4-amino-5-aminomethyl-2-methylpyrimidine; 2-[(2R,5Z)-2-Carboxy-4-methylthiazol-5(2H)-ylidene]ethyl phosphate; 2-(2-Carboxy-4-methylthiazol-5-yl)ethyl phosphate; 4-Amino-5-aminomethyl-2-methylpyrimidine; ADP-5-ethyl-4-methylthiazole-2-carboxylate

The pathway described above: Thiamine metabolism - Methanosphaera stadtmanae
KEGG pathway mst00730
Class: Metabolism > Metabolism of cofactors and vitamins

Related pathways:
  Glycolysis / Gluconeogenesis; Purine metabolism; Glycine, serine and threonine metabolism; Cysteine and methionine metabolism; Phenylalanine, tyrosine and tryptophan biosynthesis; Vitamin B6 metabolism
